UMP biosynthesis via salvage pathway in Pontiella desulfatans

Class: Pyrimidine metabolism. Proteins placed by automatic annotation (unreviewed entries).

Sub-pathway: UMP from uracil
Step 1 of 1: uracil phosphoribosyltransferase (EC 2.4.2.9). Genes: upp (PDESU_01295, A0A6C2TZF3)
  UMP + diphosphate = 5-phospho-alpha-D-ribose 1-diphosphate + uracil [RHEA:13017]
